Organism: Oryza sativa Japonica Group
Source: MapMan bin assignment (MapMan store resource 541)

Genes assigned to this bin (2):
- LOC4342387 (DEAD-box ATP-dependent RNA helicase 53-like)
- LOC4352769 (DEAD-box ATP-dependent RNA helicase 9-like)

MapMan bin: RNA processing > organelle machinery > pre-RNA splicing > mitochondrial RNA splicing > group-II intron splicing RNA helicase (PMH)
Identifier: 16.6.1.2.4
Parent bin: RNA processing > organelle machinery > pre-RNA splicing > mitochondrial RNA splicing
